1,4-dihydroxy-2-naphthoate biosynthesis in Arenibacter nanhaiticus

Class: Quinol/quinone metabolism. Proteins placed by automatic annotation (unreviewed entries).

Sub-pathway: 1,4-dihydroxy-2-naphthoate from chorismate
Step 2 of 7: 2-succinyl-5-enolpyruvyl-6-hydroxy-3-cyclohexene-1-carboxylic-acid synthase (EC 2.2.1.9). Genes: menD (SAMN04487911_11028, A0A1M6G4L3)
  isochorismate + 2-oxoglutarate + H(+) = 5-enolpyruvoyl-6-hydroxy-2-succinyl-cyclohex-3-ene-1-carboxylate + CO2 [RHEA:25593]
Step 6 of 7: 1,4-dihydroxy-2-naphthoyl-CoA synthase (EC 4.1.3.36). Genes: menB (SAMN04487911_10980, A0A1M6FTL9)
  2-succinylbenzoyl-CoA + H(+) = 1,4-dihydroxy-2-naphthoyl-CoA + H2O [RHEA:26562]
